A KEGG organism pathway
Organism: Falco rusticolus (gyrfalcon) (Eukaryotes > Animals > Birds > Falconiformes)
Projected from a reference pathway through KEGG orthologs, so not all of it need apply to this organism.
Only part of this genome's gene assignments is listed here.

Interactions and regulation (reference wiring, genes placed by orthology):
- 119156983 [VAMP2] activates the complex of SNAP23 + STX1A.
- VAMP4 activates the complex of SNAP23 + STX1A.
- VAMP4 activates STX16.
- YKT6 activates STX7.
- BET1/BET1L activates the complex of SEC22B + GOSR2.
- SEC22B activates the complex of BNIP1 + USE1 + STX18.

Genes:
- STX1A (119142325): syntaxin 1A [K04560]
- STX7 (119150041): syntaxin 7 [K08488]
- STX16 (119154646): syntaxin 16 [K08489]
- STX17 (119145618): syntaxin 17 [K08491]
- STX18 (119146742): syntaxin 18 [K08492]
- GOSR1 (119141111): Golgi SNAP receptor complex member 1 [K08495]
- GOSR2 (119158722): Golgi SNAP receptor complex member 2 [K08496]
- BNIP1 (119151988): protein transport protein SEC20 [K08497]
- BET1 (119147661): blocked early in transport 1 [K08504]
- BET1L (119154310): blocked early in transport 1 [K08504]
- USE1 (119147562): unconventional SNARE in the endoplasmic reticulum protein 1 [K08507]
- SNAP23 (119151187): synaptosomal-associated protein 23 [K08508]
- SNAP29 (119142398): synaptosomal-associated protein 29 [K08509]
- VAMP4 (119155357): vesicle-associated membrane protein 4 [K08513]
- VAMP7 (119157344): vesicle-associated membrane protein 7 [K08515]
- YKT6 (119140417): synaptobrevin homolog YKT6 [K08516]
- SEC22B (119155543): vesicle transport protein SEC22 [K08517]
- 119156983: vesicle-associated membrane protein 2 [K13504]

This pathway is SNARE interactions in vesicular transport - Falco rusticolus (gyrfalcon).
KEGG pathway frs04130
Class: Genetic Information Processing > Folding, sorting and degradation
